Organism: Amycolatopsis pithecellobii. Proteins placed by automatic annotation (unreviewed entries).

Sub-pathway: L-kynurenine from L-tryptophan
Step 1 of 2: tryptophan 2,3-dioxygenase (EC 1.13.11.11). Genes: kynA (GKO32_01940, A0A6N7YIK9), kynA (GKO32_04980, A0A6N7Z388)
  L-tryptophan + O2 = N-formyl-L-kynurenine [RHEA:24536]

Pathway: L-tryptophan degradation via kynurenine pathway (amino-acid degradation) in Amycolatopsis pithecellobii.
